Organism: Nonlabens agnitus. Proteins placed by automatic annotation (unreviewed entries).

Sub-pathway: XMP from IMP
Step 1 of 1: IMP dehydrogenase (EC 1.1.1.205). Genes: guaB (BST86_07895, A0A2S9WU81)
  IMP + NAD(+) + H2O = XMP + NADH + H(+) [RHEA:11708]

Pathway: XMP biosynthesis via de novo pathway (purine metabolism) in Nonlabens agnitus.
